[NiFe] hydrogenase maturation in Nocardia amikacinitolerans

Class: Protein modification. Proteins placed by automatic annotation (unreviewed entries).

Member. Genes: SAMN04244553_0693 (A0A285KVU1)
  C-terminal L-cysteinyl-[HypE protein] + carbamoyl phosphate + ATP + H2O = C-terminal S-carboxamide-L-cysteinyl-[HypE protein] + AMP + phosphate + diphosphate + H(+) [RHEA:55636]
